Folate biosynthesis - Ruficoccus sp. ZRK36
KEGG pathway rufi00790
Organism: Ruficoccus sp. ZRK36 (Prokaryotes > Bacteria > Verrucomicrobiota > Ruficoccus)
Projected from a reference pathway through KEGG orthologs, so not all of it need apply to this organism.
Only part of this genome's gene assignments is listed here.
Class: Metabolism > Metabolism of cofactors and vitamins

## PreQ1 biosynthesis, GTP => 7-Aminomethyl-7-deazaguanine (module M00988, complete in this genome)
(1) GTP => Formamidopyrimidine nucleoside triphosphate. GTP + H2O <=> Formamidopyrimidine nucleoside triphosphate (R00428, EC 3.5.4.16). Catalysed by GTP cyclohydrolase IB: folE2 (K0V07_05525).
(2) Formamidopyrimidine nucleoside triphosphate => 2,5-Diaminopyrimidine nucleoside triphosphate. Formamidopyrimidine nucleoside triphosphate + H2O <=> 2,5-Diaminopyrimidine nucleoside triphosphate + Formate (R05046, EC 3.5.4.16). Catalysed by GTP cyclohydrolase IB: folE2.
(3) 2,5-Diaminopyrimidine nucleoside triphosphate <=> 2,5-Diamino-6-(5'-triphosphoryl-3',4'-trihydroxy-2'-oxopentyl)-amino-4-oxopyrimidine (R05048, EC 3.5.4.16). Catalysed by GTP cyclohydrolase IB: folE2.
(4) 2,5-Diamino-6-(5'-triphosphoryl-3',4'-trihydroxy-2'-oxopentyl)-amino-4-oxopyrimidine => 7,8-Dihydroneopterin 3'-triphosphate. 7,8-Dihydroneopterin 3'-triphosphate + H2O <=> 2,5-Diamino-6-(5'-triphosphoryl-3',4'-trihydroxy-2'-oxopentyl)-amino-4-oxopyrimidine (R04639, EC 3.5.4.16). Catalysed by GTP cyclohydrolase IB: folE2.
(5) 7,8-Dihydroneopterin 3'-triphosphate => 6-Carboxy-5,6,7,8-tetrahydropterin. Reaction R09959.
(6) 6-Carboxy-5,6,7,8-tetrahydropterin => 7-Carboxy-7-carbaguanine. 6-Carboxy-5,6,7,8-tetrahydropterin <=> 7-Carboxy-7-carbaguanine + Ammonia (R10002, EC 4.3.99.3). Catalysed by 7-carboxy-7-deazaguanine synthase: K0V07_01380.
(7) 7-Carboxy-7-carbaguanine => 7-Cyano-7-carbaguanine. 2 ATP + Ammonia + 7-Carboxy-7-carbaguanine <=> 2 AMP + 2 Diphosphate + 7-Cyano-7-carbaguanine (R09978, EC 6.3.4.20). Catalysed by 7-cyano-7-deazaguanine synthase: queC (K0V07_15640).
(8) 7-Cyano-7-carbaguanine => 7-Aminomethyl-7-carbaguanine. 7-Aminomethyl-7-carbaguanine + 2 NADP+ <=> 7-Cyano-7-carbaguanine + 2 NADPH + 2 H+ (R07605, EC 1.7.1.13). Catalysed by 7-cyano-7-deazaguanine reductase: queF (K0V07_15665).

## Further reactions
- 7,8-Dihydroneopterin 3'-triphosphate => 7,8-Dihydroneopterin. 7,8-Dihydroneopterin 3'-triphosphate + 3 H2O <=> 7,8-Dihydroneopterin + 3 Orthophosphate (R04620, EC 3.1.3.1). Catalysed by alkaline phosphatase: K0V07_11225, K0V07_13170.
- 7,8-Dihydroneopterin => 6-(Hydroxymethyl)-7,8-dihydropterin. 7,8-Dihydroneopterin <=> Glycolaldehyde + 6-(Hydroxymethyl)-7,8-dihydropterin (R03504, EC 4.1.2.25). Catalysed by 7,8-dihydroneopterin aldolase/epimerase/oxygenase: folB (K0V07_05710).
- 6-(Hydroxymethyl)-7,8-dihydropterin => 6-Hydroxymethyl-7,8-dihydropterin diphosphate. ATP + 6-(Hydroxymethyl)-7,8-dihydropterin <=> AMP + 6-Hydroxymethyl-7,8-dihydropterin diphosphate (R03503, EC 2.7.6.3). Catalysed by 2-amino-4-hydroxy-6-hydroxymethyldihydropteridine diphosphokinase: folK (K0V07_05715).
- GTP => 2,5-Diamino-6-(5-phospho-D-ribosylamino)pyrimidin-4(3H)-one. GTP + 4 H2O <=> Formate + 2,5-Diamino-6-(5-phospho-D-ribosylamino)pyrimidin-4(3H)-one + 2 Orthophosphate (R00425, EC 3.5.4.25). Catalysed by 3,4-dihydroxy 2-butanone 4-phosphate synthase / GTP cyclohydrolase II: ribB (K0V07_02915).
- 7,8-Dihydroneopterin => 7,8-Dihydroxanthopterin. 7,8-Dihydroneopterin + Oxygen <=> 7,8-Dihydroxanthopterin + Formate + Glycolaldehyde (R11037, EC 1.13.11.81). Catalysed by 7,8-dihydroneopterin aldolase/epimerase/oxygenase: folB.
- 7,8-Dihydroneopterin <=> 7,8-Dihydromonapterin (R11073, EC 5.1.99.8). Catalysed by 7,8-dihydroneopterin aldolase/epimerase/oxygenase: folB.

## Modules complete in this genome
- PreQ1 biosynthesis, GTP => 7-Aminomethyl-7-deazaguanine (M00988)
